Amino sugar and nucleotide sugar metabolism - Oceanobacillus zhaokaii
KEGG pathway ocn00520
Organism: Oceanobacillus zhaokaii (Prokaryotes > Bacteria > Bacilli > Oceanobacillus)
Derived from the reference map by orthology, which does not show that the pathway is active here.
Class: Metabolism > Carbohydrate metabolism

## UDP-MurNAc biosynthesis, Fru-6P => UDP-MurNAc (module M00995, complete in this genome)
1) D-Fructose 6-phosphate => D-Glucosamine 6-phosphate. L-Glutamine + D-Fructose 6-phosphate <=> L-Glutamate + D-Glucosamine 6-phosphate (R00768, EC 2.6.1.16). Catalysed by glutamine---fructose-6-phosphate transaminase (isomerizing): glmS (CUC15_01285).
2) D-Glucosamine 6-phosphate <=> alpha-D-Glucosamine 1-phosphate. alpha-D-Glucosamine 1-phosphate <=> D-Glucosamine 6-phosphate (R02060, EC 5.4.2.10). Catalysed by phosphoglucosamine mutase: CUC15_01235.
3) alpha-D-Glucosamine 1-phosphate => N-Acetyl-alpha-D-glucosamine 1-phosphate. Acetyl-CoA + alpha-D-Glucosamine 1-phosphate <=> CoA + N-Acetyl-alpha-D-glucosamine 1-phosphate (R05332, EC 2.3.1.157). Catalysed by bifunctional UDP-N-acetylglucosamine pyrophosphorylase / glucosamine-1-phosphate N-acetyltransferase: glmU (CUC15_00290).
4) N-Acetyl-alpha-D-glucosamine 1-phosphate => UDP-N-acetyl-alpha-D-glucosamine. UTP + N-Acetyl-alpha-D-glucosamine 1-phosphate <=> Diphosphate + UDP-N-acetyl-alpha-D-glucosamine (R00416, EC 2.7.7.23). Catalysed by bifunctional UDP-N-acetylglucosamine pyrophosphorylase / glucosamine-1-phosphate N-acetyltransferase: glmU.
5) UDP-N-acetyl-alpha-D-glucosamine => UDP-N-acetyl-3-(1-carboxyvinyl)-D-glucosamine. Phosphoenolpyruvate + UDP-N-acetyl-alpha-D-glucosamine <=> UDP-N-acetyl-3-(1-carboxyvinyl)-D-glucosamine + Orthophosphate (R00660, EC 2.5.1.7). Catalysed by UDP-N-acetylglucosamine 1-carboxyvinyltransferase: murA (CUC15_17480), CUC15_17630.
6) UDP-N-acetyl-3-(1-carboxyvinyl)-D-glucosamine => UDP-N-acetylmuramate. UDP-N-acetylmuramate + NAD+ <=> UDP-N-acetyl-3-(1-carboxyvinyl)-D-glucosamine + NADH + H+ (R03191, EC 1.3.1.98). Catalysed by UDP-N-acetylmuramate dehydrogenase: CUC15_02790. Alternatively: UDP-N-acetylmuramate + NADP+ <=> UDP-N-acetyl-3-(1-carboxyvinyl)-D-glucosamine + NADPH + H+ (R03192, EC 1.3.1.98). Catalysed by UDP-N-acetylmuramate dehydrogenase: CUC15_02790.

## UDP-Glc biosynthesis, Glc => UDP-Glc (module M00549, complete in this genome)
1) alpha-D-Glucose => alpha-D-Glucose 6-phosphate. ATP + alpha-D-Glucose <=> ADP + alpha-D-Glucose 6-phosphate (R01786, EC 2.7.1.2). Catalysed by glucokinase: CUC15_11235, CUC15_16605.
2) alpha-D-Glucose 6-phosphate <=> D-Glucose 1-phosphate. D-Glucose 1-phosphate <=> alpha-D-Glucose 6-phosphate (R00959, EC 5.4.2.2). Catalysed by phosphoglucomutase: CUC15_15515, CUC15_17840.
3) D-Glucose 1-phosphate <=> UDP-glucose. UTP + D-Glucose 1-phosphate <=> Diphosphate + UDP-glucose (R00289, EC 2.7.7.9). Catalysed by UTP--glucose-1-phosphate uridylyltransferase: galU (CUC15_14725), galU (CUC15_15425), galU (CUC15_18350).

## UDP-Gal biosynthesis, Gal => UDP-Gal (module M00554, complete in this genome)
1) alpha-D-Galactose => alpha-D-Galactose 1-phosphate. ATP + alpha-D-Galactose <=> ADP + alpha-D-Galactose 1-phosphate (R01092, EC 2.7.1.6). Catalysed by galactokinase: CUC15_16925.
2) alpha-D-Galactose 1-phosphate <=> UDP-alpha-D-galactose. UDP-glucose + alpha-D-Galactose 1-phosphate <=> D-Glucose 1-phosphate + UDP-alpha-D-galactose (R00955, EC 2.7.7.12). Catalysed by UDPglucose--hexose-1-phosphate uridylyltransferase: galT (CUC15_16935).

## Further reactions
  UDP-glucose => UDP-glucuronate. UDP-glucose + H2O + 2 NAD+ <=> UDP-glucuronate + 2 NADH + 2 H+ (R00286, EC 1.1.1.22). Catalysed by UDPglucose 6-dehydrogenase: CUC15_15420.
  D-Fructose 6-phosphate <=> D-Mannose 6-phosphate. D-Mannose 6-phosphate <=> D-Fructose 6-phosphate (R00772, EC 5.3.1.8). Catalysed by mannose-6-phosphate isomerase: manA (CUC15_16860), CUC15_19155.
  UDP-glucose <=> UDP-alpha-D-galactose (R00291, EC 5.1.3.2). Catalysed by UDP-glucose 4-epimerase: galE (CUC15_16930), CUC15_17290, galE (CUC15_18325).
  D-Glucosamine 6-phosphate => D-Fructose 6-phosphate. D-Glucosamine 6-phosphate + H2O <=> D-Fructose 6-phosphate + Ammonia (R00765, EC 3.5.99.6). Catalysed by glucosamine-6-phosphate deaminase: nagB (CUC15_17050).
  UDP-N-acetyl-alpha-D-glucosamine <=> UDP-N-acetyl-D-mannosamine (R00420, EC 5.1.3.14). Catalysed by UDP-N-acetylglucosamine 2-epimerase (non-hydrolysing): CUC15_16650, CUC15_17545.
  N-Acetyl-D-mannosamine 6-phosphate <=> N-Acetyl-D-glucosamine 6-phosphate. N-Acetyl-D-glucosamine 6-phosphate <=> N-Acetyl-D-mannosamine 6-phosphate (R02087, EC 5.1.3.9). Catalysed by N-acylglucosamine-6-phosphate 2-epimerase: CUC15_17060.
  N-Acetyl-D-glucosamine 6-phosphate => D-Glucosamine 6-phosphate. N-Acetyl-D-glucosamine 6-phosphate + H2O <=> D-Glucosamine 6-phosphate + Acetate (R02059, EC 3.5.1.25). Catalysed by N-acetylglucosamine-6-phosphate deacetylase: nagA (CUC15_17055).
  N-Acetyl-D-glucosamine => N-Acetyl-D-glucosamine 6-phosphate. Protein N(pi)-phospho-L-histidine + N-Acetyl-D-glucosamine <=> Protein histidine + N-Acetyl-D-glucosamine 6-phosphate (R05199, EC 2.7.1.193). Catalysed by sugar PTS system EIIA component: CUC15_06435.
  Chitobiose => N-Acetyl-D-glucosamine. Chitobiose + H2O <=> 2 N-Acetyl-D-glucosamine (R00022, EC 3.2.1.52). Catalysed by beta-N-acetylhexosaminidase: CUC15_02525, CUC15_14455.
  N-Acetylmuramic acid 6-phosphate <=> N-Acetyl-D-glucosamine 6-phosphate. (R)-Lactate + N-Acetyl-D-glucosamine 6-phosphate <=> N-Acetylmuramic acid 6-phosphate + H2O (R08555, EC 4.2.1.126). Catalysed by N-acetylmuramic acid 6-phosphate etherase: murQ (CUC15_14480).
  N-Acetylmuramate => N-Acetylmuramic acid 6-phosphate. N-Acetylmuramate + Protein N(pi)-phospho-L-histidine <=> N-Acetylmuramic acid 6-phosphate + Protein histidine (R08559, EC 2.7.1.192). Catalysed by sugar PTS system EIIA component: CUC15_06435.
  alpha-D-Glucose 6-phosphate <=> beta-D-Fructose 6-phosphate (R02740, EC 5.3.1.9). Catalysed by glucose-6-phosphate isomerase: CUC15_01515, CUC15_13310.
  alpha-D-Glucose 6-phosphate <=> D-Fructose 6-phosphate (R13199, EC 5.3.1.9). Catalysed by glucose-6-phosphate isomerase: CUC15_01515, CUC15_13310.
  D-Glucose 1-phosphate <=> ADP-glucose. ATP + D-Glucose 1-phosphate <=> Diphosphate + ADP-glucose (R00948, EC 2.7.7.27). Catalysed by glucose-1-phosphate adenylyltransferase: CUC15_01810, glgD (CUC15_01815).
  UDP-glucose => UDP-6-sulfoquinovose. UDP-glucose + Sulfite <=> UDP-6-sulfoquinovose + H2O (R05775, EC 3.13.1.1). Catalysed by UDP-sulfoquinovose synthase: CUC15_10380.
  D-Fructose => D-Fructose 6-phosphate. ATP + D-Fructose <=> ADP + D-Fructose 6-phosphate (R00760, EC 2.7.1.4). Catalysed by fructokinase: CUC15_02195, CUC15_06430, CUC15_16865.
  D-Glucose => alpha-D-Glucose 6-phosphate. Protein N(pi)-phospho-L-histidine + D-Glucose <=> Protein histidine + alpha-D-Glucose 6-phosphate (R02738, EC 2.7.1.199). Catalysed by sugar PTS system EIIA component: CUC15_06435; maltose/glucose PTS system EIICB component: CUC15_17065; glucose PTS system EIICBA or EIICB component: CUC15_13065, CUC15_17075.

## Compounds on the reference map, across all species
UDP-glucose; D-Glucose; UDP-N-acetyl-alpha-D-glucosamine; UDP-alpha-D-galactose; D-Fructose 6-phosphate; D-Fructose; GDP-mannose; D-Glucose 1-phosphate; CMP-N-acetylneuraminate; N-Acetyl-D-glucosamine; D-Mannose; UDP-glucuronate; D-Xylose; UDP-D-xylose; D-Glucuronate; UDP-N-acetyl-D-galactosamine; D-Arabinose; L-Arabinose; alpha-D-Glucose; N-Acetylneuraminate; D-Mannose 6-phosphate; GDP-L-fucose; D-Glucosamine; D-Galacturonate; D-Glucosamine 6-phosphate; N-Acetyl-D-glucosamine 6-phosphate; GDP-glucose; alpha-D-Galactose 1-phosphate; Chitin; ADP-glucose; CDP-glucose; UDP-D-galacturonate; D-Mannose 1-phosphate; N-Acetyl-D-mannosamine; alpha-D-Glucose 6-phosphate; Pectin; Chitosan; UDP-L-arabinose; GDP-D-mannuronate; alpha-D-Galactose; Ferricytochrome b5; Ferrocytochrome b5; L-Fucose; UDP-N-acetylmuramate; N-Acetyl-D-galactosamine; UDP-N-acetyl-D-mannosamine; CDP-4-dehydro-6-deoxy-D-glucose; GDP-4-dehydro-6-deoxy-D-mannose; UDP-apiose; Chitobiose; CDP-abequose; UDP-L-rhamnose; GDP-L-galactose; 1,4-beta-D-Xylan; Arabinan; N-Acetylmuramate; GDP-6-deoxy-D-talose; L-Fucose 1-phosphate; GDP-6-deoxy-D-mannose; N-Glycoloyl-neuraminate; CDP-3,6-dideoxy-D-glucose; CDP-3,6-dideoxy-D-mannose; CMP-N-glycoloylneuraminate; UDP-alpha-D-galactofuranose; beta-L-Arabinose 1-phosphate; 1-Phospho-alpha-D-galacturonate; UDP-4-dehydro-6-deoxy-D-glucose; N-Acetyl-D-mannosamine 6-phosphate; CDP-4-dehydro-3,6-dideoxy-D-glucose; N-Acetyl-alpha-D-glucosamine 1-phosphate; UDP-N-acetyl-2-amino-2-deoxy-D-glucuronate; UDP-2-acetamido-4-dehydro-2,6-dideoxyglucose; UDP-2-acetamido-4-amino-2,4,6-trideoxy-alpha-D-glucose; UDP-N-acetyl-3-(1-carboxyvinyl)-D-glucosamine; D-Glucuronate 1-phosphate; D-Glucosaminide; alpha-D-Glucosamine 1-phosphate; UDP-N-acetyl-D-mannosaminouronate; N-Acetylneuraminate 9-phosphate; D-Galactosamine 6-phosphate; UDP-6-sulfoquinovose; UDP-N-acetyl-D-galactosaminuronic acid; GDP-L-gulose; UDP-L-Ara4N; UDP-L-Ara4FN; UDP-L-Ara4O; Undecaprenyl phosphate alpha-L-Ara4FN; Undecaprenyl phosphate alpha-L-Ara4N; alpha-D-Arabinopyranose 1-phosphate; N-Acetylmuramic acid 6-phosphate; GDP-D-arabinopyranose; CDP-4-dehydro-3,6-dideoxy-D-glucose epimer; CDP-ascarylose; UDP-4-keto-rhamnose; N-Acetyl-alpha-D-galactosamine 1-phosphate; UDP-L-arabinofuranose; UDP-2,3-diacetamido-2,3-dideoxy-alpha-D-glucuronate; UDP-2,3-diacetamido-2,3-dideoxy-alpha-D-mannuronate; 1,6-Anhydro-N-acetyl-beta-muramate; UDP-2-acetamido-2,6-dideoxy-beta-L-arabino-hexos-4-ulose; UDP-4-amino-4,6-dideoxy-N-acetyl-beta-L-altrosamine; UDP-2,4-bis(acetamido)-2,4,6-trideoxy-beta-L-altropyranose; 2,4-Bis(acetamido)-2,4,6-trideoxy-beta-L-altropyranose; Pseudaminic acid; CMP-pseudaminic acid; UDP-N,N'-diacetylbacillosamine; UDP-2-acetamido-3-amino-2,3-dideoxy-alpha-D-glucuronate; UDP-2-acetamido-2-deoxy-alpha-D-ribo-hex-3-uluronate; N,N'-Diacetyllegionaminate; CMP-N,N'-diacetyllegionaminate; 2,4-Diacetamido-2,4,6-trideoxy-D-mannopyranose; GDP-4-amino-4,6-dideoxy-alpha-D-mannose; GDP-4-acetamido-4,6-dideoxy-alpha-D-mannose; 3-Deoxy-D-glycero-D-galacto-non-2-ulopyranosonate; N-Acetylmuramic acid alpha-1-phosphate; 3-Deoxy-D-glycero-D-galacto-non-2-ulopyranosonate 9-phosphate; CMP-3-deoxy-D-glycero-D-galacto-non-2-ulopyranosonate; alpha-D-Galactosamine 1-phosphate

## Modules complete in this genome
  UDP-Glc biosynthesis, Glc => UDP-Glc (M00549)
  UDP-Gal biosynthesis, Gal => UDP-Gal (M00554)
  UDP-GlcNAc biosynthesis, prokaryotes, Fru-6P => UDP-GlcNAc (M00909)
  UDP-MurNAc biosynthesis, Fru-6P => UDP-MurNAc (M00995)

## Related pathways
  Glycolysis / Gluconeogenesis; Pentose and glucuronate interconversions; Fructose and mannose metabolism; Galactose metabolism; Ascorbate and aldarate metabolism; Starch and sucrose metabolism; Peptidoglycan biosynthesis
